One subsystem of EMBL GEMs Myroides phaeus DSM 23313, a genome-scale metabolic model of Myroides phaeus DSM 23313: 39 reactions and 21 genes.
The model file names no subsystems; reactions are grouped by the subsystem or pathway that their identifiers have in BiGG, VMH, KEGG or MetaCyc, so a group may be only a fragment of its pathway.

reaction | equation | compartment | EC | gene rule | PMID
Acetaldehyde reversible transport | Acetaldehyde [extracellular space] ⇌ Acetaldehyde [cytosol] | several | - | none (spontaneous) | -
2 oxoglutarate reversible transport via symport | 2-Oxoglutarate [extracellular space] + H+ [extracellular space] ⇌ 2-Oxoglutarate [cytosol] + H+ [cytosol] | several | - | WP_090406991.1 | -
L alanine reversible transport via proton symport | L-Alanine [extracellular space] + H+ [extracellular space] ⇌ L-Alanine [cytosol] + H+ [cytosol] | several | - | WP_090408913.1 | -
L-asparate transport via proton symport (3 H) | L-Aspartate [extracellular space] + 3 H+ [extracellular space] → L-Aspartate [cytosol] + 3 H+ [cytosol] | several | - | WP_090410479.1 | -
Choline transport via proton symport | Choline [extracellular space] + H+ [extracellular space] ⇌ Choline [cytosol] + H+ [cytosol] | several | - | WP_090405800.1 | -
CO2 transporter via diffusion | CO2 [extracellular space] ⇌ CO2 [cytosol] | several | - | none (spontaneous) | -
Deoxyadenosine transport in via proton symport | Deoxyadenosine [extracellular space] + H+ [extracellular space] → Deoxyadenosine [cytosol] + H+ [cytosol] | several | - | WP_090407503.1 | -
Deoxycytidine transport in via proton symport | Deoxycytidine [extracellular space] + H+ [extracellular space] → Deoxycytidine [cytosol] + H+ [cytosol] | several | - | WP_090407503.1 | -
Deoxyguanosine transport in via proton symport | Deoxyguanosine [extracellular space] + H+ [extracellular space] → Deoxyguanosine [cytosol] + H+ [cytosol] | several | - | WP_090407503.1 | -
Deoxyinosine transport in via proton symport | Deoxyinosine [extracellular space] + H+ [extracellular space] → Deoxyinosine [cytosol] + H+ [cytosol] | several | - | WP_090407503.1 | -
D lactate transport via proton symport | H+ [extracellular space] + D-Lactate [extracellular space] ⇌ H+ [cytosol] + D-Lactate [cytosol] | several | - | WP_090406717.1 | -
Deoxyuridine transport in via proton symport | Deoxyuridine [extracellular space] + H+ [extracellular space] → Deoxyuridine [cytosol] + H+ [cytosol] | several | - | WP_090407503.1 | -
Ethanolamine transport via diffusion  extracellular | Ethanolamine [extracellular space] ⇌ Ethanolamine [cytosol] | several | - | - | -
Fumarate transport via proton symport (3 H) | Fumarate [extracellular space] + 3 H+ [extracellular space] → Fumarate [cytosol] + 3 H+ [cytosol] | several | - | WP_090410479.1 | -
D-glucose transport in via proton symport | D-Glucose [extracellular space] + H+ [extracellular space] → D-Glucose [cytosol] + H+ [cytosol] | several | - | WP_090406426.1 | -
Glyceraldehyde facilitated diffusion | D-Glyceraldehyde [extracellular space] ⇌ D-Glyceraldehyde [cytosol] | several | - | - | -
Glycolate transport via proton symport, reversible | Glycolate [extracellular space] + H+ [extracellular space] ⇌ Glycolate [cytosol] + H+ [cytosol] | several | - | - | -
Guanosine transport in via proton symport | Guanosine [extracellular space] + H+ [extracellular space] → Guanosine [cytosol] + H+ [cytosol] | several | - | WP_090407503.1 | -
Glutathione transport | Reduced glutathione [extracellular space] → Reduced glutathione [cytosol] | several | - | - | -
Guanine reversible transport via proton symport | Guanine [extracellular space] + H+ [extracellular space] → Guanine [cytosol] + H+ [cytosol] | several | - | WP_090410398.1 | -
H2O transport via diffusion | H2O [extracellular space] ⇌ H2O [cytosol] | several | - | WP_090410500.1 (can also be spontaneous) | -
H2St | Hydrogen sulfide [extracellular space] ⇌ Hydrogen sulfide [cytosol] | several | - | none (spontaneous) | -
Hypoxanthine reversible transport via proton symport | H+ [extracellular space] + Hypoxanthine [extracellular space] → H+ [cytosol] + Hypoxanthine [cytosol] | several | - | WP_090410398.1 | -
Potassium reversible transport  via proton symport | H+ [extracellular space] + Potassium [extracellular space] → H+ [cytosol] + Potassium [cytosol] | several | - | WP_090409799.1 | -
L lysine reversible transport via proton symport | H+ [extracellular space] + L-Lysine [extracellular space] → H+ [cytosol] + L-Lysine [cytosol] | several | - | WP_090409837.1 | -
Malate transport via proton symport (3 H) | 3 H+ [extracellular space] + L-Malate [extracellular space] → 3 H+ [cytosol] + L-Malate [cytosol] | several | - | WP_090410479.1 | -
Sodium proton antiporter  HNA is 11 | Sodium [cytosol] + H+ [extracellular space] → H+ [cytosol] + Sodium [extracellular space] | several | - | WP_090405367.1 or WP_090406696.1 or WP_090408683.1 or WP_090410496.1 | -
Ammonia reversible transport | Ammonium [extracellular space] ⇌ Ammonium [cytosol] | several | - | none (spontaneous) | -
O2 transport  diffusion | O2 [extracellular space] ⇌ O2 [cytosol] | several | - | none (spontaneous) | -
Orntithine reversible transport in via proton symport | H+ [extracellular space] + Ornithine [extracellular space] → H+ [cytosol] + Ornithine [cytosol] | several | - | - | -
Phosphate reversible transport via symport | H+ [extracellular space] + Phosphate [extracellular space] ⇌ H+ [cytosol] + Phosphate [cytosol] | several | - | WP_090409408.1 or WP_090409638.1 | -
Na+/Proline-L symporter | Sodium [extracellular space] + L-Proline [extracellular space] → Sodium [cytosol] + L-Proline [cytosol] | several | - | WP_090409266.1 | -
Pyridoxine transport via diffusion | Pyridoxine [extracellular space] ⇌ Pyridoxine [cytosol] | several | - | - | -
Spermidine transport out via proton antiport | Spermidine [cytosol] + H+ [extracellular space] → H+ [cytosol] + Spermidine [extracellular space] | several | - | WP_090409268.1 | -
Succintate transport via proton symport (3 H) | 3 H+ [extracellular space] + Succinate [extracellular space] → 3 H+ [cytosol] + Succinate [cytosol] | several | - | WP_090410479.1 | -
Succinate transport via proton symport | H+ [extracellular space] + Succinate [extracellular space] ⇌ H+ [cytosol] + Succinate [cytosol] | several | - | WP_090406991.1 or WP_090409519.1 | -
Urea transport via facilitate diffusion | Urea [extracellular space] ⇌ Urea [cytosol] | several | - | WP_090406248.1 | -
Uridine transport in via proton symport | H+ [extracellular space] + Uridine [extracellular space] → H+ [cytosol] + Uridine [cytosol] | several | - | WP_090407503.1 | -
Xanthosine transport in via proton symport | H+ [extracellular space] + Xanthosine [extracellular space] ⇌ H+ [cytosol] + Xanthosine [cytosol] | several | - | WP_090407503.1 | -

Subsystem: Transport, extracellular